Photosynthesis > photophosphorylation > photosystem II > photosynthetic acclimation > non-photochemical quenching (NPQ) > qE/qZ-type quenching > pH-sensor protein (PsbS)
Chenopodium quinoa, MapMan bin assignment (PLAZA 5.0)

Identifier: 1.1.1.5.3.1.1
Parent bin: Photosynthesis > photophosphorylation > photosystem II > photosynthetic acclimation > non-photochemical quenching (NPQ) > qE/qZ-type quenching

Genes assigned to this bin (2):
- AUR62019079
- AUR62014337
